RNA polymerase - Corynebacterium auris
KEGG pathway caui03020
Organism: Corynebacterium auris (Prokaryotes > Bacteria > Actinomycetota > Corynebacterium)
Projected from a reference pathway through KEGG orthologs, so not all of it need apply to this organism.
Only part of this genome's gene assignments is listed here.
Class: Genetic Information Processing > Transcription

## Genes
rpoA (CAURIS_02150): DNA-directed RNA polymerase subunit alpha [K03040; EC 2.7.7.6]
rpoB (CAURIS_01805): DNA-directed RNA polymerase subunit beta [K03043; EC 2.7.7.6]
rpoC (CAURIS_01810): DNA-directed RNA polymerase subunit beta' [K03046; EC 2.7.7.6]
rpoZ (CAURIS_06165): DNA-directed RNA polymerase subunit omega [K03060; EC 2.7.7.6]
